Organism: Pisum sativum
Source: MapMan bin assignment (PLAZA 5.0)

Genes assigned to this bin (6):
Psat1g145640 Psat1g218520 Psat4g013400 Psat4g037960 Psat4g222120 Psat7g082680

MapMan bin: Vesicle trafficking > post-Golgi trafficking > clathrin coated vesicle (CCV) machinery > CCV accessory factor activities > adaptor protein (ECA1/2)
Identifier: 22.3.1.8.2
Parent bin: Vesicle trafficking > post-Golgi trafficking > clathrin coated vesicle (CCV) machinery > CCV accessory factor activities
